Pathway: Tryptophan metabolism - Aquella oligotrophica
KEGG pathway nba00380
Organism: Aquella oligotrophica (Prokaryotes > Bacteria > Betaproteobacteria > Aquella)
Genes are placed on KEGG's reference pathway by orthology. The organism may not use every step.
Class: Metabolism > Amino acid metabolism

## Reactions
3-Hydroxyanthranilate => Cinnavalininate. 2 3-Hydroxyanthranilate + 4 Oxygen <=> Cinnavalininate + 2 Superoxide + 2 Hydrogen peroxide + 2 H+ (R02670, EC 1.11.1.21). Catalysed by catalase-peroxidase: katG (CUN60_02700), katG (CUN60_00425).
Indole-3-acetaldehyde => Indole-3-acetate. Indole-3-acetaldehyde + NAD+ + H2O <=> Indole-3-acetate + NADH + H+ (R02678, EC 1.2.1.3). Catalysed by aldehyde dehydrogenase (NAD+): CUN60_11150.
2-Oxoadipate => Glutaryl-CoA. 2-Oxoadipate + CoA + NAD+ <=> Glutaryl-CoA + CO2 + NADH + H+ (R01933, EC 1.2.1.-). Catalysed by dihydrolipoyl dehydrogenase: lpdA (CUN60_01685), lpdA (CUN60_10325); 2-oxoglutarate dehydrogenase E2 component (dihydrolipoamide succinyltransferase): CUN60_10345.
Glutaryl-CoA => Crotonoyl-CoA. Glutaryl-CoA + Electron-transferring flavoprotein <=> Crotonoyl-CoA + Reduced electron-transferring flavoprotein + CO2 (R02488, EC 1.3.8.6). Catalysed by glutaryl-CoA dehydrogenase: CUN60_05365.
Acetoacetyl-CoA => Acetyl-CoA. 2 Acetyl-CoA <=> CoA + Acetoacetyl-CoA (R00238, EC 2.3.1.9). Catalysed by acetyl-CoA C-acetyltransferase: CUN60_01815.
5-Hydroxyindoleacetaldehyde => 5-Hydroxyindoleacetate. 5-Hydroxyindoleacetaldehyde + NAD+ + H2O <=> 5-Hydroxyindoleacetate + H+ + NADH (R04903, EC 1.2.1.3). Catalysed by aldehyde dehydrogenase (NAD+): CUN60_11150.
